Menaquinone biosynthesis in Edaphobacter modestus

Class: Quinol/quinone metabolism. Proteins placed by automatic annotation (unreviewed entries).

Sub-pathway: menaquinol from 1,4-dihydroxy-2-naphthoate
Step 2 of 2: demethylmenaquinone methyltransferase (EC 2.1.1.163). Genes: menG (BDD14_1525, A0A4Q7YSV3)
  a 2-demethylmenaquinol + S-adenosyl-L-methionine = a menaquinol + S-adenosyl-L-homocysteine + H(+) [RHEA:42640]

Not placed at a step:
Member: aminodeoxyfutalosine synthase (EC 2.5.1.120). Genes: mqnE (BDD14_1407, A0A4Q7YS20)
  3-[(1-carboxyvinyl)-oxy]benzoate + S-adenosyl-L-methionine + H2O = 6-amino-6-deoxyfutalosine + hydrogencarbonate + L-methionine + H(+) [RHEA:33075]
Member: cyclic dehypoxanthinyl futalosine synthase (EC 1.21.98.1). Genes: mqnC (BDD14_4232, A0A4Q7YZD0)
  dehypoxanthine futalosine + S-adenosyl-L-methionine = cyclic dehypoxanthinylfutalosinate + 5'-deoxyadenosine + L-methionine + H(+) [RHEA:33083]
Member: 5,8-dihydroxy-2-naphthoate synthase (EC 4.1.99.29). Genes: mqnD (BDD14_0401, A0A4Q7YQA1)
  cyclic dehypoxanthinylfutalosinate = 1,4-dihydroxy-6-naphthoate + dihydroxyacetone [RHEA:33087]
Member: chorismate dehydratase (EC 4.2.1.151). Genes: mqnA (BDD14_4371, A0A4Q7Z001)
  chorismate = 3-[(1-carboxyvinyl)-oxy]benzoate + H2O [RHEA:40051]
Other members. Genes: BDD14_1239 (A0A4Q7YRP2)
